L-phenylalanine biosynthesis in Halosimplex litoreum

Class: Amino-acid biosynthesis. Proteins placed by automatic annotation (unreviewed entries).

Other members. Genes: pheA (I7X12_08200, A0A7U3WAD6)
